MapMan bin: RNA biosynthesis > RNA polymerase II-dependent transcription > transcription elongation > PAF1C transcription initiation and elongation complex > component ELF7/PAF1
Species: Brassica rapa
Database: MapMan bin assignment (PLAZA 5.0)
Identifier: 15.3.5.1.1
Parent bin: RNA biosynthesis > RNA polymerase II-dependent transcription > transcription elongation > PAF1C transcription initiation and elongation complex

Genes assigned to this bin (1):
- BraA10t45345Z
